Pathway: ABC transporters - Treponema sp. OMZ 838
KEGG pathway trm02010
Organism: Treponema sp. OMZ 838 (Prokaryotes > Bacteria > Spirochaetota > Treponema)
Projected from a reference pathway through KEGG orthologs, so not all of it need apply to this organism.
Class: Environmental Information Processing > Membrane transport

Interactions and regulation (reference wiring, genes placed by orthology):
  Orthophosphoric monoester is linked to the complex of JO41_09175 [phnC] + JO41_09165 [phnE]/JO41_09170 [phnE] + JO41_09180 [phnD] (relation type not given).
  Spermidine/Putrescine is linked to the complex of JO41_05710 [potA] + JO41_05715 [potB] + JO41_05720 [potC] + JO41_04180 [potD] (relation type not given).
  Thiamine is linked to the complex of JO41_00850 [thiQ] + JO41_00860 [thiP] + JO41_00865 [thiB] (relation type not given).
  Fe3+ is linked to the complex of JO41_02485 [afuC] group (JO41_02485 [afuC], JO41_04685 [afuC], JO41_04695 [afuC], JO41_07875 [afuC]) + JO41_04690 [afuB]/JO41_07880 [afuB] + JO41_04680 [afuA]/JO41_07885 [afuA] (relation type not given).
  Lipoprotein is linked to the complex of JO41_12510 [lolD] + JO41_12505 [lolC_E_F]/JO41_12515 [lolC_E_F] (relation type not given).
  Lipopolysaccharide is linked to the complex of JO41_12070 [lptB] + JO41_09080 [lptG] + JO41_09075 [lptF] (relation type not given).
  Maltose/Maltodextrin is linked to JO41_10975 [msmX] (relation type not given).
  Galactose oligosaccharide/Cyclomaltodextrin/Maltodextrin is linked to the complex of JO41_10975 [msmX] + JO41_09275 [ganQ] + JO41_09270 [ganP] + JO41_09255 [cycB] (relation type not given).
  Melibiose/Raffinose/Isomaltotriose is linked to the complex of JO41_10975 [msmX] + JO41_00395 [msmG]/JO41_01495 [msmG] + JO41_00390 [msmF]/JO41_01500 [msmF] + JO41_00385 [msmE]/JO41_00440 [msmE]/JO41_01505 [msmE] (relation type not given).
  Mannitol/D-Sorbitol is linked to JO41_10975 [msmX] (relation type not given).
  D-Methionine is linked to the complex of JO41_06305 [metN]/JO41_11400 [metN] + JO41_06310 [metI]/JO41_11405 [metI] + JO41_01595 [metQ] (relation type not given).
  Sucrose/Maltose/alpha,alpha-Trehalose is linked to JO41_10975 [msmX] (relation type not given).
  Aldotetraouronic acid is linked to the complex of JO41_00800 [lplC] + JO41_00795 [lplB] + JO41_00790 [lplA] (relation type not given).
  Oligopeptide is linked to the complex of JO41_01945 [oppF] + JO41_01955 [oppC] + JO41_01960 [oppB] + JO41_01965 [oppA] (relation type not given).
  Cellobiose is linked to JO41_10975 [msmX] (relation type not given).
  alpha-1,5-L-Arabinobiose/alpha-1,5-L-Arabinotriose/alpha-1,5-L-Arabinotetraose is linked to JO41_10975 [msmX] (relation type not given).
  Chitobiose is linked to JO41_10975 [msmX] (relation type not given).
  D-Glucose/D-Mannose is linked to JO41_10975 [msmX] (relation type not given).
  Adenosine/Inosine/Uridine is linked to the complex of JO41_02945 [bmpA]/JO41_03270 [bmpA] + JO41_02960 [nupC]/JO41_03255 [nupC] + JO41_02950 [nupA]/JO41_03265 [nupA] + JO41_02955 [nupB]/JO41_03260 [nupB] (relation type not given).
  Zinc cation is linked to the complex of JO41_04065 [znuC] + JO41_06770 [znuB] + JO41_03655 [znuA] (relation type not given).
  Fe2+/Manganese is linked to the complex of JO41_11895 [sitB] + JO41_11915 [sitD] + JO41_11905 [sitC] + JO41_11890 [sitA] (relation type not given).
  Methyl beta-D-galactoside is linked to the complex of JO41_09565 [mglA] + JO41_09560 [mglC] + JO41_09570 [mglB] (relation type not given).
  Biotin is linked to the complex of JO41_12545 [bioN] + JO41_12550 [bioM] + JO41_12555 [bioY] (relation type not given).
  AI-2 is linked to the complex of JO41_06335 [lsrA] + JO41_06325 [lsrD] + JO41_06330 [lsrC] + JO41_06320 [lsrB] (relation type not given).
  Biotin is linked to the complex of JO41_01900 [ecfT] group (JO41_01900 [ecfT], JO41_04955 [ecfT], JO41_10345 [ecfT], JO41_10365 [ecfT], JO41_10425 [ecfT], JO41_11640 [ecfT]) + JO41_12555 [bioY] (relation type not given).
  Riboflavin is linked to the complex of JO41_04105 [rfuA] + JO41_04115 [rfuC] + JO41_04110 [rfuB] + JO41_04120 [rfuD] (relation type not given).

Genes:
  JO41_04680: ABC transporter substrate-binding protein [K02012]
  JO41_07885: hypothetical protein [K02012]
  JO41_04690: ABC transporter permease [K02011]
  JO41_07880: ABC transporter permease [K02011]
  JO41_02485: polyamine ABC transporter ATP-binding protein [K02010; EC 7.2.2.7]
  JO41_04685: ABC transporter [K02010; EC 7.2.2.7]
  JO41_04695: iron ABC transporter ATP-binding protein [K02010; EC 7.2.2.7]
  JO41_07875: ABC transporter [K02010; EC 7.2.2.7]
  JO41_00865: thiamine ABC transporter substrate-binding protein [K02064]
  JO41_00860: thiamine ABC transporter permease [K02063]
  JO41_00850: thiamine ABC transporter ATP-binding protein [K02062; EC 7.6.2.15]
  JO41_04180: spermidine/putrescine ABC transporter substrate-binding protein [K11069]
  JO41_05720: ABC transporter permease [K11070]
  JO41_05715: spermidine/putrescine ABC transporter permease [K11071]
  JO41_05710: spermidine/putrescine ABC transporter ATP-binding protein [K11072; EC 7.6.2.11]
  JO41_10975: sugar ABC transporter ATP-binding protein [K10112; EC 7.5.2.-]
  JO41_09255: ABC transporter substrate-binding protein [K15770]
  JO41_09270: ABC transporter permease [K15771]
  JO41_09275: arabinogalactan ABC transporter permease [K15772]
  JO41_00385: ABC transporter substrate-binding protein [K10117]
  JO41_00440: sugar-binding protein [K10117]
  JO41_01505: ABC transporter substrate-binding protein [K10117]
  JO41_00390: ABC transporter permease [K10118]
  JO41_01500: sugar ABC transporter permease [K10118]
  JO41_00395: sugar ABC transporter permease [K10119]
  JO41_01495: sugar ABC transporter permease [K10119]
  JO41_00790: ABC transporter substrate-binding protein [K17318]
  JO41_00795: protein lplB [K17319]
  JO41_00800: ABC transporter permease [K17320]
  JO41_02945: membrane protein [K07335]
  JO41_03270: basic membrane lipoprotein [K07335]
  JO41_02955: sugar ABC transporter permease [K23535]
  JO41_03260: ABC transporter permease [K23535]
  JO41_02960: sugar ABC transporter permease [K23536]
  JO41_03255: ABC transporter permease [K23536]
  JO41_02950: heme ABC transporter ATP-binding protein [K23537]
  JO41_03265: ABC transporter ATP-binding protein [K23537]
  JO41_09570: sugar-binding lipoprotein [K10540]
  JO41_09560: galactoside ABC transporter permease [K10541]
  JO41_09565: sugar ABC transporter ATP-binding protein [K10542; EC 7.5.2.11]
  JO41_09180: phosphate/phosphite/phosphonate ABC transporter, periplasmic binding protein [K02044]
  JO41_09165: phosphonate ABC transporter permease [K02042]
  JO41_09170: phosphonate ABC transporter permease [K02042]
  JO41_09175: phosphonate ABC transporter ATP-binding protein [K02041; EC 7.3.2.2]
  JO41_01595: methionine ABC transporter substrate-binding protein [K02073]
  JO41_06310: methionine ABC transporter permease [K02072]
  JO41_11405: ABC transporter permease [K02072]
  JO41_06305: phosphate ABC transporter ATP-binding protein [K02071]
  JO41_11400: methionine ABC transporter ATP-binding protein [K02071]
  JO41_01965: ABC transporter substrate-binding protein [K15580]
  JO41_01960: ABC transporter [K15581]
  JO41_01955: peptide ABC transporter permease [K15582]
  JO41_01945: peptide ABC transporter ATP-binding protein [K10823]
  JO41_03655: ABC transporter substrate-binding protein [K09815]
  JO41_06770: metal ABC transporter permease [K09816]
  JO41_04065: metal ABC transporter ATP-binding protein [K09817; EC 7.2.2.20]
  JO41_11890: iron-binding protein [K11604]
  JO41_11905: membrane protein [K11605]
  JO41_11915: membrane protein [K11606]
  JO41_11895: iron ABC transporter permease [K11607]
  JO41_12555: biotin permease [K03523]
  JO41_12545: hypothetical protein [K16783]
  JO41_12550: cobalt ABC transporter ATP-binding protein [K16784; EC 7.6.2.-]
  JO41_01900: cobalt transporter [K16785]
  JO41_04955: cobalt transporter [K16785]
  JO41_10345: cobalt transport protein [K16785]
  JO41_10365: membrane protein [K16785]
  JO41_10425: transporter [K16785]
  JO41_11640: cobalt transporter [K16785]
  JO41_06320: lipoprotein [K10555]
  JO41_06330: ABC transporter permease [K10556]
  JO41_06325: autoinducer 2 import system permease LsrD [K10557]
  JO41_06335: ABC transporter ATP-binding protein [K10558]
  JO41_04105: basic membrane protein [K23510]
  JO41_04115: branched-chain amino acid ABC transporter permease [K23511]
  JO41_04120: ABC transporter permease [K23512]
  JO41_04110: sugar ABC transporter ATP-binding protein [K23513]
  JO41_12505: ABC transporter permease [K09808]
  JO41_12515: hypothetical protein [K09808]
  JO41_12510: lipoprotein ABC transporter ATP-binding protein [K09810; EC 7.6.2.-]
  JO41_09075: membrane protein [K07091]
  JO41_09080: membrane protein [K11720]
  JO41_12070: sugar ABC transporter ATP-binding protein [K06861; EC 7.5.2.5]
  JO41_02540: ABC transporter ATP-binding protein [K14698; EC 7.-.-.-]
  JO41_04940: ABC transporter ATP-binding protein [K14698; EC 7.-.-.-]
  JO41_09330: multidrug ABC transporter permease [K14698; EC 7.-.-.-]
  JO41_10380: ABC transporter ATP-binding protein [K14698; EC 7.-.-.-]
  JO41_10775: ABC transporter ATP-binding protein [K14698; EC 7.-.-.-]
  JO41_11715: ABC transporter ATP-binding protein [K14698; EC 7.-.-.-]
  JO41_02555: ABC transporter ATP-binding protein [K14699; EC 7.-.-.-]
  JO41_04945: ABC transporter [K14699; EC 7.-.-.-]
  JO41_09335: multidrug ABC transporter ATP-binding protein [K14699; EC 7.-.-.-]
  JO41_10410: ABC transporter ATP-binding protein [K14699; EC 7.-.-.-]
  JO41_10765: ABC transporter ATP-binding protein [K14699; EC 7.-.-.-]
  JO41_11720: ABC transporter ATP-binding protein [K14699; EC 7.-.-.-]
  JO41_04970: ABC transporter [K18888]
  JO41_11690: hypothetical protein [K16012]
